Alanine, aspartate and glutamate metabolism - Microbacterium protaetiae
KEGG pathway mprt00250
Organism: Microbacterium protaetiae (Prokaryotes > Bacteria > Actinomycetota > Microbacterium)
The steps and any description are KEGG's general ones. This genome's genes are matched to them by orthology.
Class: Metabolism > Amino acid metabolism

GABA (gamma-Aminobutyrate) shunt (module M00027, partly present)
1. L-Glutamate => 4-Aminobutanoate. Reaction R00261. No gene is listed for this step.
2. 4-Aminobutanoate <=> Succinate semialdehyde. 4-Aminobutanoate + 2-Oxoglutarate <=> Succinate semialdehyde + L-Glutamate (R01648, EC 2.6.1.19). Catalysed by 4-aminobutyrate aminotransferase / (S)-3-amino-2-methylpropionate transaminase / 5-aminovalerate transaminase: gabT (ET475_11285).
3. Succinate semialdehyde => Succinate. Succinate semialdehyde + NAD+ + H2O <=> Succinate + NADH + H+ (R00713, EC 1.2.1.16). Catalysed by succinate-semialdehyde dehydrogenase / glutarate-semialdehyde dehydrogenase: ET475_11290, ET475_11295. Alternatively: Succinate semialdehyde + NADP+ + H2O <=> Succinate + NADPH + H+ (R00714, EC 1.2.1.16, 1.2.1.79). Catalysed by succinate-semialdehyde dehydrogenase / glutarate-semialdehyde dehydrogenase: ET475_11290, ET475_11295.

Further reactions
  L-Glutamate <=> Ammonia + 2-Oxoglutarate. L-Glutamate + NADP+ + H2O <=> 2-Oxoglutarate + Ammonia + NADPH + H+ (R00248, EC 1.4.1.13, 1.4.1.4). Catalysed by glutamate dehydrogenase (NADP+): ET475_13460; glutamate synthase (NADPH) large chain: gltB (ET475_15365); glutamate synthase (NADPH) small chain: ET475_15360.
  L-Glutamine + 2-Oxoglutarate => L-Glutamate. 2 L-Glutamate + NADP+ <=> L-Glutamine + 2-Oxoglutarate + NADPH + H+ (R00114, EC 1.4.1.13). Catalysed by glutamate synthase (NADPH) large chain: gltB; glutamate synthase (NADPH) small chain: ET475_15360.
  L-Glutamate => L-Glutamine. ATP + L-Glutamate + Ammonia <=> ADP + Orthophosphate + L-Glutamine (R00253, EC 6.3.1.2). Catalysed by glutamine synthetase: glnA (ET475_15955), glnA (ET475_15970).
  L-Glutamine => Ammonia + L-Glutamate. L-Glutamine + H2O <=> L-Glutamate + Ammonia (R00256, EC 3.5.1.2, 6.3.5.5). Catalysed by glutaminase: ET475_00415; carbamoyl-phosphate synthase large subunit: carB (ET475_15460); carbamoyl-phosphate synthase small subunit: carA (ET475_15465); phosphoribosylformylglycinamidine synthase subunit PurQ / glutaminase: purQ (ET475_07340).
  L-Glutamine => Carbamoyl phosphate. 2 ATP + L-Glutamine + HCO3- + H2O <=> 2 ADP + Orthophosphate + L-Glutamate + Carbamoyl phosphate (R00575, EC 6.3.5.5). Catalysed by carbamoyl-phosphate synthase large subunit: carB; carbamoyl-phosphate synthase small subunit: carA.
  L-Glutamine => D-Glucosamine 6-phosphate. L-Glutamine + D-Fructose 6-phosphate <=> L-Glutamate + D-Glucosamine 6-phosphate (R00768, EC 2.6.1.16). Catalysed by glutamine---fructose-6-phosphate transaminase (isomerizing): glmS (ET475_02715).
  L-Glutamine => 5-Phosphoribosylamine. 5-Phosphoribosylamine + Diphosphate + L-Glutamate <=> L-Glutamine + 5-Phospho-alpha-D-ribose 1-diphosphate + H2O (R01072, EC 2.4.2.14). Catalysed by amidophosphoribosyltransferase: ET475_07565.
  (S)-1-Pyrroline-5-carboxylate <=> L-Glutamate. (S)-1-Pyrroline-5-carboxylate + NAD+ + 2 H2O <=> L-Glutamate + NADH + H+ (R00707, EC 1.2.1.88). Catalysed by RHH-type transcriptional regulator, proline utilization regulon repressor / proline dehydrogenase / delta 1-pyrroline-5-carboxylate dehydrogenase: ET475_03385.
  (S)-1-Pyrroline-5-carboxylate <=> L-Glutamate. (S)-1-Pyrroline-5-carboxylate + NADP+ + 2 H2O <=> L-Glutamate + NADPH + H+ (R00708, EC 1.2.1.88). Catalysed by RHH-type transcriptional regulator, proline utilization regulon repressor / proline dehydrogenase / delta 1-pyrroline-5-carboxylate dehydrogenase: ET475_03385.
  L-Alanine <=> Pyruvate. L-Alanine + 2-Oxoglutarate <=> Pyruvate + L-Glutamate (R00258, EC 2.6.1.2). Catalysed by alanine-synthesizing transaminase: ET475_12190.
  Pyruvate => L-Alanine. L-Alanine + NAD+ + H2O <=> Pyruvate + Ammonia + NADH + H+ (R00396, EC 1.4.1.1). Catalysed by alanine dehydrogenase: ald (ET475_00825).
  L-Aspartate <=> Oxaloacetate. L-Aspartate + 2-Oxoglutarate <=> Oxaloacetate + L-Glutamate (R00355, EC 2.6.1.1). Catalysed by aspartate aminotransferase: ET475_11230.
  L-Aspartate => Oxaloacetate. L-Aspartate + H2O + Oxygen <=> Oxaloacetate + Ammonia + Hydrogen peroxide (R00357, EC 1.4.3.16). Catalysed by L-aspartate oxidase: nadB (ET475_13980).
  L-Aspartate => Fumarate. L-Aspartate <=> Fumarate + Ammonia (R00490, EC 4.3.1.1). Catalysed by aspartate ammonia-lyase: ET475_12750.
  L-Aspartate => N6-(1,2-Dicarboxyethyl)-AMP. GTP + IMP + L-Aspartate <=> GDP + Orthophosphate + N6-(1,2-Dicarboxyethyl)-AMP (R01135, EC 6.3.4.4). Catalysed by adenylosuccinate synthase: ET475_07015.
  N6-(1,2-Dicarboxyethyl)-AMP => Fumarate. N6-(1,2-Dicarboxyethyl)-AMP <=> Fumarate + AMP (R01083, EC 4.3.2.2). Catalysed by adenylosuccinate lyase: ET475_06005.
  L-Aspartate => N-Carbamoyl-L-aspartate. Carbamoyl phosphate + L-Aspartate <=> Orthophosphate + N-Carbamoyl-L-aspartate (R01397, EC 2.1.3.2). Catalysed by aspartate carbamoyltransferase catalytic subunit: ET475_15480.
  L-Aspartate => N-(L-Arginino)succinate. ATP + L-Citrulline + L-Aspartate <=> AMP + Diphosphate + N-(L-Arginino)succinate (R01954, EC 6.3.4.5). Catalysed by argininosuccinate synthase: argG (ET475_06995).
  N-(L-Arginino)succinate => Fumarate. N-(L-Arginino)succinate <=> Fumarate + L-Arginine (R01086, EC 4.3.2.1). Catalysed by argininosuccinate lyase: argH (ET475_13150).

Compounds on the reference map, across all species
Ammonia; Pyruvate; L-Glutamate; 2-Oxoglutarate; Oxaloacetate; L-Alanine; Succinate; L-Aspartate; L-Glutamine; Fumarate; L-Asparagine; Citrate; Carbamoyl phosphate; Succinate semialdehyde; 4-Aminobutanoate; D-Glucosamine 6-phosphate; D-Aspartate; N-Carbamoyl-L-aspartate; 2-Oxoglutaramate; N-Acetyl-L-aspartate; 2-Oxosuccinamate; 5-Phosphoribosylamine; N-(L-Arginino)succinate; N6-(1,2-Dicarboxyethyl)-AMP; (S)-1-Pyrroline-5-carboxylate; N-Acetylaspartylglutamate; beta-Citryl-L-glutamate; N-Acetylaspartylglutamylglutamate

Related pathways
  Glycolysis / Gluconeogenesis; Citrate cycle (TCA cycle); Arginine biosynthesis; Purine metabolism; Pyrimidine metabolism; Glycine, serine and threonine metabolism; Monobactam biosynthesis; Lysine biosynthesis; Arginine and proline metabolism; Histidine metabolism; beta-Alanine metabolism; Cyanoamino acid metabolism; D-Amino acid metabolism; Glutathione metabolism; Amino sugar and nucleotide sugar metabolism; Pyruvate metabolism; Glyoxylate and dicarboxylate metabolism; Butanoate metabolism; C5-Branched dibasic acid metabolism; Nicotinate and nicotinamide metabolism; Pantothenate and CoA biosynthesis; Porphyrin metabolism; Nitrogen metabolism
